Fatty acid biosynthesis in Lachancea fermentati
Subsystem of Lachancea_fermentati (Yeast-Species-GEMs, models), a genome-scale metabolic model of Lachancea fermentati. It holds 31 reactions and 8 genes.

1. acetyl-Coa carboxylase (r_0108), EC 6.3.4.14, 6.4.1.2
   acetyl-CoA + ATP + bicarbonate => ADP + H+ + malonyl-CoA + phosphate  (mitochondrion)
   Genes: A0A1G4M8Z8_LACFM

2. acetyl-CoA carboxylase, reaction (r_0109), EC 6.3.4.14
   acetyl-CoA + ATP + bicarbonate => ADP + H+ + malonyl-CoA + phosphate  (cytoplasm)
   Genes: A0A1G4M7N9_LACFM and A0A1G4M8Z8_LACFM

3. fatty-acyl-CoA synthase (n-C16:0CoA) (r_2140), EC 2.3.1.86
   acetyl-CoA + 21 H+ + 7 malonyl-CoA + 14 NADPH => 7 CO2 + 7 CoA + 7 H2O + 14 NADP(+) + palmitoyl-CoA  (cytoplasm)
   Genes: (A0A1G4MD45_LACFM and A0A1G4MDX6_LACFM) or (A0A1G4MD45_LACFM and A0A1G4M967_LACFM)

4. fatty-acyl-CoA synthase (n-C18:0CoA) (r_2141), EC 2.3.1.86
   acetyl-CoA + 24 H+ + 8 malonyl-CoA + 16 NADPH => 8 CO2 + 8 CoA + 8 H2O + 16 NADP(+) + stearoyl-CoA  (cytoplasm)
   Genes: (A0A1G4MD45_LACFM and A0A1G4MDX6_LACFM) or (A0A1G4MD45_LACFM and A0A1G4M967_LACFM)

5. fatty-acid--CoA ligase (decanoate) (r_0399), EC 6.2.1.3
   ATP + CoA + decanoate <=> AMP + decanoyl-CoA + diphosphate  (peroxisome)
   Genes: A0A1G4MEW0_LACFM

6. fatty-acid--CoA ligase (dodecanoate) (r_0400), EC 6.2.1.3
   ATP + CoA + laurate <=> AMP + diphosphate + lauroyl-CoA  (peroxisome)
   Genes: A0A1G4MEW0_LACFM

7. fatty-acid--CoA ligase (hexadecanoate) (r_0402), EC 6.2.1.3
   ATP + CoA + palmitate <=> AMP + diphosphate + palmitoyl-CoA  (peroxisome)
   Genes: A0A1G4MEW0_LACFM

8. fatty-acid--CoA ligase (octanoate) (r_0410), EC 6.2.1.3
   ATP + CoA + octanoate <=> AMP + diphosphate + octanoyl-CoA  (peroxisome)
   Genes: A0A1G4MEW0_LACFM

9. fatty-acid--CoA ligase (tetradecanoate) (r_0412), EC 6.2.1.3
   ATP + CoA + myristate <=> AMP + diphosphate + myristoyl-CoA  (peroxisome)
   Genes: A0A1G4MEW0_LACFM

10. 3-oxoacyl-ACP reductase (3-hydroxybutanoyl-ACP) (r_2145), EC 1.1.1.100
   H+ + NADPH + acetoacetyl-ACP => NADP(+) + 3-hydroxybutanoyl-ACP  (mitochondrion)
   Genes: A0A1G4MFA5_LACFM

11. 3-oxoacyl-ACP reductase (3-hydroxyhexanoyl-ACP) (r_2146), EC 1.1.1.100
   H+ + NADPH + 3-oxo-hexanoyl-ACP => NADP(+) + 3-hydroxyhexanoyl-ACP  (mitochondrion)
   Genes: A0A1G4MFA5_LACFM

12. 3-oxoacyl-ACP reductase (3-hydroxyoctanoyl-ACP) (r_2147), EC 1.1.1.100
   H+ + NADPH + 3-oxo-octanoyl-ACP => NADP(+) + 3-hydroxyoctanoyl-ACP  (mitochondrion)
   Genes: A0A1G4MFA5_LACFM

13. fatty-acid--CoA ligase (dodecanoate), ER membrane (r_2194), EC 6.2.1.3
   CoA + ATP + laurate <=> lauroyl-CoA + AMP + diphosphate  (endoplasmic reticulum membrane)
   Genes: A0A1G4MIH6_LACFM

14. fatty-acid--CoA ligase (tetradecanoate), ER membrane (r_2195), EC 6.2.1.3
   CoA + ATP + myristate <=> myristoyl-CoA + AMP + diphosphate  (endoplasmic reticulum membrane)
   Genes: A0A1G4MIH6_LACFM

15. fatty-acid--CoA ligase (hexadecanoate), ER membrane (r_2196), EC 6.2.1.3
   CoA + ATP + palmitate <=> palmitoyl-CoA + AMP + diphosphate  (endoplasmic reticulum membrane)
   Genes: A0A1G4MIH6_LACFM

16. fatty-acid--CoA ligase (hexadecenoate), ER membrane (r_2197), EC 6.2.1.3
   CoA + ATP + palmitoleate <=> palmitoleoyl-CoA(4-) + AMP + diphosphate  (endoplasmic reticulum membrane)
   Genes: A0A1G4MIH6_LACFM

17. fatty-acid--CoA ligase (octadecanoate), ER membrane (r_2198), EC 6.2.1.3
   CoA + ATP + stearate <=> stearoyl-CoA + AMP + diphosphate  (endoplasmic reticulum membrane)
   Genes: A0A1G4MIH6_LACFM

18. fatty-acid--CoA ligase (octadecenoate), ER membrane (r_2199), EC 6.2.1.3
   CoA + ATP + oleate <=> oleoyl-CoA + AMP + diphosphate  (endoplasmic reticulum membrane)
   Genes: A0A1G4MIH6_LACFM

19. fatty-acid--CoA ligase (dodecanoate), lipid particle (r_2200), EC 6.2.1.3
   CoA + ATP + laurate <=> diphosphate + AMP + lauroyl-CoA  (lipid particle)
   Genes: A0A1G4MIH6_LACFM

20. fatty-acid--CoA ligase (tetradecanoate), lipid particle (r_2201), EC 6.2.1.3
   CoA + ATP + myristate <=> diphosphate + AMP + myristoyl-CoA  (lipid particle)
   Genes: A0A1G4MIH6_LACFM

21. fatty-acid--CoA ligase (hexadecanoate), lipid particle (r_2202), EC 6.2.1.3
   CoA + ATP + palmitate <=> diphosphate + AMP + palmitoyl-CoA  (lipid particle)
   Genes: A0A1G4MIH6_LACFM

22. fatty-acid--CoA ligase (hexadecenoate), lipid particle (r_2203), EC 6.2.1.3
   CoA + ATP + palmitoleate <=> diphosphate + AMP + palmitoleoyl-CoA(4-)  (lipid particle)
   Genes: A0A1G4MIH6_LACFM

23. fatty-acid--CoA ligase (octadecanoate), lipid particle (r_2204), EC 6.2.1.3
   CoA + ATP + stearate <=> diphosphate + AMP + stearoyl-CoA  (lipid particle)
   Genes: A0A1G4MIH6_LACFM

24. fatty-acid--CoA ligase (octadecenoate), lipid particle (r_2205), EC 6.2.1.3
   CoA + ATP + oleate <=> diphosphate + AMP + oleoyl-CoA  (lipid particle)
   Genes: A0A1G4MIH6_LACFM

25. fatty-acid--CoA ligase (hexadecenoate), peroxisome (r_2206), EC 6.2.1.3
   ATP + CoA + palmitoleate <=> AMP + diphosphate + palmitoleoyl-CoA(4-)  (peroxisome)
   Genes: A0A1G4MEW0_LACFM

26. fatty-acid--CoA ligase (octadecanoate), peroxisome (r_2207), EC 6.2.1.3
   ATP + CoA + stearate <=> AMP + diphosphate + stearoyl-CoA  (peroxisome)
   Genes: A0A1G4MEW0_LACFM

27. fatty-acid--CoA ligase (octadecenoate), peroxisome (r_2208), EC 6.2.1.3
   ATP + CoA + oleate <=> AMP + diphosphate + oleoyl-CoA  (peroxisome)
   Genes: A0A1G4MEW0_LACFM

28. fatty-acid--CoA ligase (arachidate), cell envelope (r_2209), EC 6.2.1.3
   ATP + CoA + arachidate <=> AMP + diphosphate + icosanoyl-CoA  (cell envelope)
   Genes: A0A1G4MIH6_LACFM

29. fatty-acid--CoA ligase (behenate), cell envelope (r_2210), EC 6.2.1.3
   ATP + CoA + behenate <=> AMP + diphosphate + docosanoyl-CoA  (cell envelope)
   Genes: A0A1G4MIH6_LACFM

30. fatty-acid--CoA ligase (lignoceric acid), cell envelope (r_2211), EC 6.2.1.3
   ATP + CoA + lignoceric acid <=> AMP + diphosphate + tetracosanoyl-CoA  (cell envelope)
   Genes: A0A1G4MIH6_LACFM

31. fatty-acid--CoA ligase (cerotic acid), cell envelope (r_2212), EC 6.2.1.3
   ATP + CoA + cerotic acid <=> AMP + diphosphate + hexacosanoyl-CoA  (cell envelope)
   Genes: A0A1G4MIH6_LACFM